Organism: Micromonospora robiginosa. Proteins placed by automatic annotation (unreviewed entries).

Sub-pathway: AMP from ADP
Step 1 of 1: adenylate kinase (EC 2.7.4.3). Genes: adk (H1D33_02930, A0A7L6B7E4)
  AMP + ATP = 2 ADP [RHEA:12973]

Sub-pathway: AMP from adenine
Step 1 of 1: adenine phosphoribosyltransferase (EC 2.4.2.7). Genes: apt (H1D33_17530, A0A7L6AZY9)
  AMP + diphosphate = 5-phospho-alpha-D-ribose 1-diphosphate + adenine [RHEA:16609]

Pathway: AMP biosynthesis via salvage pathway (purine metabolism) in Micromonospora robiginosa.
